One subsystem of EMBL GEMs Brevundimonas vesicularis FDAARGOS 289, a genome-scale metabolic model of Brevundimonas vesicularis FDAARGOS 289: 14 reactions and 14 genes.
The model file names no subsystems; reactions are grouped by the subsystem or pathway that their identifiers have in BiGG, VMH, KEGG or MetaCyc, so a group may be only a fragment of its pathway.

- H2O + L-Histidinol phosphate → L-Histidinol + Phosphate in the cytosol. Histidinol-phosphatase (EC 3.1.3.15), encoded by CEP68_RS30700 or hisB.
- H2O + L-Histidinol + 2 NAD+ → 3 H+ + L-Histidine + 2 NADH in the cytosol. Histidinol dehydrogenase (EC 1.1.1.23), encoded by hisD.
- L-Histidine → Ammonium + Urocanate in the cytosol. Histidase r (EC 4.3.1.3), encoded by hutH.
- H2O + Urocanate → 4-Imidazolone-5-propanoate in the cytosol. Urocanase (EC 4.2.1.49), encoded by hutU.
- H2O + 4-Imidazolone-5-propanoate → H+ + N-Formimidoyl-L-glutamate in the cytosol. Imidazolonepropionase (EC 3.5.2.7), encoded by hutI.
- 2 H+ + H2O + N-Formimidoyl-L-glutamate → Ammonia + N-Formyl-L-glutamate in the cytosol. FORGLUIH (EC 3.5.3.13), encoded by CEP68_RS32300.
- H2O + N-Formyl-L-glutamate → Formate + L-Glutamate + 2 H+ in the cytosol. N-Formyl-L-glutamate amidohydrolase (EC 3.5.1.68), encoded by hutG.
- ATP + Alpha-D-Ribose 5-phosphate ⇌ AMP + H+ + 5-Phospho-alpha-D-ribose 1-diphosphate in the cytosol. Phosphoribosylpyrophosphate synthetase (EC 2.7.6.1), encoded by CEP68_RS19840.
- ATP + 5-Phospho-alpha-D-ribose 1-diphosphate → Diphosphate + 1-(5-Phosphoribosyl)-ATP in the cytosol. ATP phosphoribosyltransferase (EC 2.4.2.17), encoded by hisG.
- H2O + 1-(5-Phosphoribosyl)-ATP → H+ + Diphosphate + 1-(5-Phosphoribosyl)-AMP in the cytosol. Phosphoribosyl-ATP pyrophosphatase (EC 3.6.1.31), encoded by hisIE.
- H2O + 1-(5-Phosphoribosyl)-AMP → 1-(5-Phosphoribosyl)-5-[(5-phosphoribosylamino)methylideneamino]imidazole-4-carboxamide in the cytosol. Phosphoribosyl-AMP cyclohydrolase (EC 3.5.4.19), encoded by hisIE.
- 1-(5-Phosphoribosyl)-5-[(5-phosphoribosylamino)methylideneamino]imidazole-4-carboxamide ⇌ 5-[(5-phospho-1-deoxyribulos-1-ylamino)methylideneamino]-1-(5-phosphoribosyl)imidazole-4-carboxamide in the cytosol. 1-(5-phosphoribosyl)-5-[(5-phosphoribosylamino)methylideneamino)imidazole-4-carboxamide isomerase (EC 5.3.1.16), encoded by hisA.
- L-Glutamine + 5-[(5-phospho-1-deoxyribulos-1-ylamino)methylideneamino]-1-(5-phosphoribosyl)imidazole-4-carboxamide → 5-Amino-1-(5-Phospho-D-ribosyl)imidazole-4-carboxamide + D-erythro-1-(Imidazol-4-yl)glycerol 3-phosphate + L-Glutamate + H+ in the cytosol. Imidazole-glycerol-3-phosphate synthase (EC 4.1.3.-), encoded by hisH and hisF.
- D-erythro-1-(Imidazol-4-yl)glycerol 3-phosphate → H2O + 3-(Imidazol-4-yl)-2-oxopropyl phosphate in the cytosol. Imidazoleglycerol-phosphate dehydratase (EC 4.2.1.19), encoded by hisB.

Subsystem: Histidine metabolism